superpathway of pyrimidine deoxyribonucleotides de novo biosynthesis (E. coli)

Organism: Calotropis gigantea
Source: CgiganteaCyc enzyme list, placed on PMN pathways by enzyme name (computationally predicted pathway/genome database)

Steps:
[pyrimidine deoxyribonucleotides de novo biosynthesis II]
1. formate + CTP + H+ => dCTP + CO2 + H2O (EC 1.1.98.6; RXN0-723)
   no enzyme is linked to this step in the database
2. H+ + H2O + dCTP => ammonium + dUTP (EC 3.5.4.13; DCTP-DEAM-RXN)
   no enzyme is linked to this step in the database
3. formate + UTP + H+ => dUTP + CO2 + H2O (EC 1.1.98.6; RXN0-724)
   no enzyme is linked to this step in the database
4. dUTP + H2O => H+ + dUMP + diphosphate (EC 3.6.1.23, 3.6.1.9; DUTP-PYROP-RXN)
   no enzyme is linked to this step in the database
   follows step 2
5. a 5,10-methylenetetrahydrofolate + dUMP => dTMP + a 7,8-dihydrofolate (EC 2.1.1.45; THYMIDYLATESYN-RXN)
   enzyme: thymidylate synthase, encoded by CAL_G003419
6. ATP + dTMP => ADP + dTDP (EC 2.7.4.12, 2.7.4.13, 2.7.4.9; DTMPKI-RXN)
   enzyme: dTMP kinase, encoded by CAL_G010261, CAL_G017428
7. ATP + dTDP => ADP + dTTP (EC 2.7.4.6; DTDPKIN-RXN)
   no enzyme is linked to this step in the database
8. CDP + a reduced NrdH glutaredoxin-like protein => dCDP + an oxidized NrdH glutaredoxin-like protein + H2O (EC 1.17.4.1; RIBONUCLEOSIDE-DIP-REDUCTII-RXN)
   no enzyme is linked to this step in the database
   follows step 12
9. UDP + a reduced NrdH glutaredoxin-like protein => dUDP + an oxidized NrdH glutaredoxin-like protein + H2O (EC 1.17.4.1; RXN0-722)
   no enzyme is linked to this step in the database
[pyrimidine deoxyribonucleotides de novo biosynthesis I]
10. UDP + a reduced thioredoxin => dUDP + an oxidized thioredoxin + H2O (EC 1.17.4.1; UDPREDUCT-RXN)
   enzyme: ribonucleoside-diphosphate reductase, encoded by CAL_G008646, CAL_G014845, CAL_G010298, CAL_G014846, CAL_G014853
11. ATP + dUDP => ADP + dUTP (EC 2.7.4.6; DUDPKIN-RXN)
   no enzyme is linked to this step in the database
12. H2O + CTP => H+ + phosphate + CDP (EC 3.6.1.15; RXN-12195)
   no enzyme is linked to this step in the database
13. CDP + a reduced thioredoxin => dCDP + an oxidized thioredoxin + H2O (EC 1.17.4.1; CDPREDUCT-RXN)
   enzyme: ribonucleoside-diphosphate reductase, encoded by CAL_G008646, CAL_G014845, CAL_G010298, CAL_G014846, CAL_G014853
14. ATP + dCDP => ADP + dCTP (EC 2.7.4.6; DCDPKIN-RXN)
   no enzyme is linked to this step in the database

Genes (8): CAL_G003419, CAL_G010261, CAL_G017428, CAL_G008646, CAL_G014845, CAL_G010298, CAL_G014846, CAL_G014853

Identifier: PWY0-166
Pathway class: Pyrimidine Deoxyribonucleotide De Novo Biosynthesis
Sub-pathways: pyrimidine deoxyribonucleotides de novo biosynthesis II; pyrimidine deoxyribonucleotides de novo biosynthesis I
Evidence in the reference record: experimental

Summary (from the reference record of this pathway):
General background: The de novo biosynthesis of pyrimidine deoxyribonucleotides concerns the conversion and interconversion of the pyrimidine ribonucleotides, i.e. UDP and CDP (compare pyrimidine ribonucleotides interconversion) to their various deoxy derivatives. Pyrimidine deoxyribonucleotides are building stones of the DNA and are involved in many other cellular processes considered of vital importance for plant growth and development [PMID 16669783] [PMID 14977572]. About the pathway: Many of the enzymes involved in this pathway have not yet been characterized in Arabidopsis thaliana or in other plants in general. Insofar the pathway as a whole is not fully supported by the scientific literature. Some of the enzymes such as nucleoside-diphosphate kinases (NDK's) contributing to the depicted pathway may overlap functionally with other similar pathways. The AtNDK-2 participating in the modification of pyrimidine and purine nucleotides [PMID 12506203] [PMID 15465053] has been identified and characterized in Arabidopsis thaliana, however, the full biochemical scope in terms of suitable substrates and involvement in other biosyntheses still awaits further research. It has already been shown that NDK's influence phytochrome mediated growth and developmental processes [PMID 15561724], interact with mitogen-activated protein kinases (MAPKs) to mitigate environmental stress caused by reactive oxygen species (ROS) [PMID 12506203] and are involved in auxin-regulated processes [PMID 15927941]. The bi-functional dihydrofolat reductase (DHFR)/thymidylate synthase (TS) involved in the interconversion of dUMP and dTMP pyrimidines has been identified in Arabidopsis however its biochemically characterization remains to be carried out [PMID 8374616]. One of the enzymes committed to catalyze the first steps in this pathway, the interconversion of pyrimidines such as UDP and CDP to their deoxygenated form, i.e. ribonucleotide reductase (RNR - EC 1.17.4.1) has been found to form a heterodimer consisting of two R1 (large subunit) and two R2 (small subunit) components. The large subunit of RNR is encoded by a single gene in Arabidopsis [PMID 7821432] whereas the small subunit of RNR is encoded by a small gene family of three genes [PMID 16399800]. Both subunits have been isolated and characterized [PMID 17346262] and their molecular function to express ribonucleotide reductase activity demonstrated as a protein complex [PMID 10542051].
